Phospholipid biosynthesis in Kordia SMS9

Genome GCF_003352465.1 (Bacteroidota); 4 of 8 orthologous groups present.

- PlsC, 1-acyl-sn-glycerol-3-phosphate acyltransferase (COG0204; EC 2.3.1.51): KORDIASMS9_RS06220 (WP_114905163.1, 248 aa), KORDIASMS9_RS06580 (WP_114902083.1, 247 aa), KORDIASMS9_RS12800 (WP_205317986.1, 184 aa), KORDIASMS9_RS13220 (WP_114903289.1, 267 aa)
  a 1-acyl-sn-glycero-3-phosphate + an acyl-CoA = a 1,2-diacyl-sn-glycero-3-phosphate + CoA
- Psd, Phosphatidylserine decarboxylase (COG0688; EC 4.1.1.65): KORDIASMS9_RS03985 (WP_114901598.1, 420 aa), KORDIASMS9_RS11145 (WP_114902920.1, 216 aa), KORDIASMS9_RS13280 (WP_114903300.1, 435 aa)
  a 1,2-diacyl-sn-glycero-3-phospho-L-serine + H(+) = a 1,2-diacyl-sn-glycero-3-phosphoethanolamine + CO2
- PgsA, Phosphatidylglycerophosphate synthase (COG0558; EC 2.7.8.5): KORDIASMS9_RS10285 (WP_114902763.1, 196 aa)
  a CDP-1,2-diacyl-sn-glycerol + sn-glycerol 3-phosphate = a 1,2-diacyl-sn-glycero-3-phospho-(1'-sn-glycero-3'-phosphate) + CMP + H(+)
- PgpB, Membrane-associated phospholipid phosphatase (COG0671; EC 3.1.3.27): KORDIASMS9_RS10610 (WP_114902820.1, 187 aa), KORDIASMS9_RS16170 (WP_114903839.1, 189 aa)
  a 1,2-diacyl-sn-glycero-3-phospho-(1'-sn-glycero-3'-phosphate) + H2O = a 1,2-diacyl-sn-glycero-3-phospho-(1'-sn-glycerol) + phosphate
Not found in this genome: PlsB (COG2937), CdsA (COG0575), Cls (COG1502), PgpA (COG1267)
